Superoxide Radicals Degradation (PW370224)

Organism: Acetomicrobium hydrogeniformans
Category: Metabolic
Propagated by homology from PW002053

Compounds and other labels in the diagram:
Hydrogen Ion; Hydrogen peroxide; Oxygen; Superoxide; Water

Description:
In gram-negative bacteria, cytoplasmic and periplasmic isozymes of superoxide dismutase (SOD) is their defense system against superoxide anion (O2-). In E.coli, there are several SOD isozymes which are manganese-cofactored (MnSOD), iron-cofactored (FeSOD) and copper, zinc-cofactored (CuZnSOD) in perplasm, and they can be generated by autooxidation of dihydromenaquinone in the cytoplasmic membrane. In E.coli, MnSOD and FeSOD have similar structure and kinetic, but CuZnSOD is monomeric. FeSOD is the only SOD in E.coli under anaerobic conditions. MnSOD is induced by environmental stress condition as well as aerobic growth. CuZnSOD is induced in stationary phase. SOD will catalyze the superoxide anion to form oxygen and H2O2. With increasing concentration of H2O2, catalase such as cryptic adenine deaminase is induced in E.coli to degrade H2O2 into water and oxygen.